Nicotinate and nicotinamide metabolism - Granulosicoccus antarcticus
KEGG pathway gai00760
Organism: Granulosicoccus antarcticus (Prokaryotes > Bacteria > other Gammaproteobacteria > Granulosicoccus)
Projected from a reference pathway through KEGG orthologs, so not all of it need apply to this organism.
Class: Metabolism > Metabolism of cofactors and vitamins

NAD biosynthesis, aspartate => quinolinate => NAD (module M00115, partly present):
(1) L-Aspartate => Iminoaspartate. L-Aspartate + NAD+ <=> Iminoaspartate + NADH + H+ (R07410, EC 1.4.1.21). Catalysed by aspartate dehydrogenase: nadX (IMCC3135_20465). Alternatively: L-Aspartate + NADP+ <=> Iminoaspartate + NADPH + H+ (R07407, EC 1.4.1.21). Catalysed by aspartate dehydrogenase: nadX.
(2) Iminoaspartate => Quinolinate. Reaction R04292. No gene is listed for this step.
(3) Quinolinate => Nicotinate D-ribonucleotide. Reaction R03348. No gene is listed for this step.
(4) Nicotinate D-ribonucleotide <=> Deamino-NAD+. ATP + Nicotinate D-ribonucleotide <=> Diphosphate + Deamino-NAD+ (R03005, EC 2.7.7.18). Catalysed by nicotinate-nucleotide adenylyltransferase: nadD (IMCC3135_30400).
(5) Deamino-NAD+ => NAD+. ATP + Deamino-NAD+ + Ammonia <=> AMP + Diphosphate + NAD+ (R00189, EC 6.3.1.5). Catalysed by NAD+ synthase: nadE_1 (IMCC3135_23660). Alternatively: ATP + Deamino-NAD+ + L-Glutamine + H2O <=> AMP + Diphosphate + NAD+ + L-Glutamate (R00257, EC 6.3.5.1). Catalysed by NAD+ synthase (glutamine-hydrolysing): nadE_2 (IMCC3135_29890).

Further reactions:
* Maleamate => Maleic acid. Maleic acid + Ammonia <=> Maleamate + H2O (R03540, EC 3.5.1.107). Catalysed by maleamate amidohydrolase: nicF (IMCC3135_19300).
* Maleic acid <=> Fumarate (R01087, EC 5.2.1.1). Catalysed by maleate isomerase: IMCC3135_09890.
* Succinate semialdehyde => Succinate. Succinate semialdehyde + NAD+ + H2O <=> Succinate + NADH + H+ (R00713, EC 1.2.1.16). Catalysed by succinate-semialdehyde dehydrogenase / glutarate-semialdehyde dehydrogenase: davD_1 (IMCC3135_00660), gabD1 (IMCC3135_01170), sad (IMCC3135_14520), araE (IMCC3135_15685), gabD_2 (IMCC3135_17140), davD_2 (IMCC3135_28785).
* Succinate semialdehyde => Succinate. Succinate semialdehyde + NADP+ + H2O <=> Succinate + NADPH + H+ (R00714, EC 1.2.1.16, 1.2.1.79). Catalysed by succinate-semialdehyde dehydrogenase / glutarate-semialdehyde dehydrogenase: davD_1, gabD1, sad, araE, gabD_2, davD_2.
* 6-Hydroxynicotinate => 6-Oxo-1,4,5,6-tetrahydronicotinate. 6-Hydroxynicotinate + Reduced ferredoxin <=> 6-Oxo-1,4,5,6-tetrahydronicotinate + Oxidized ferredoxin (R03164, EC 1.3.7.1). Catalysed by 6-hydroxynicotinate reductase: hnr (IMCC3135_06315).
* 6-Oxo-1,4,5,6-tetrahydronicotinate => 2-Formylglutarate. 6-Oxo-1,4,5,6-tetrahydronicotinate + 2 H2O <=> 2-Formylglutarate + Ammonia (R07984, EC 3.5.2.18). Catalysed by enamidase: ena (IMCC3135_06255).
* Nicotinate D-ribonucleotide <=> Nicotinate. Nicotinate D-ribonucleotide + Diphosphate + ADP + Orthophosphate <=> Nicotinate + 5-Phospho-alpha-D-ribose 1-diphosphate + ATP + H2O + H+ (R01724, EC 6.3.4.21). Catalysed by nicotinate phosphoribosyltransferase: pncB (IMCC3135_05670).
* Nicotinate D-ribonucleotide => Nicotinate D-ribonucleoside. Nicotinate D-ribonucleotide + H2O <=> Nicotinate D-ribonucleoside + Orthophosphate (R03346, EC 3.1.3.5). Catalysed by 5'-nucleotidase: nagD (IMCC3135_17330); 5'/3'-nucleotidase: surE (IMCC3135_25410); 5'-nucleotidase / UDP-sugar diphosphatase: yfkN_2 (IMCC3135_21380).
* Deamino-NAD+ => Nicotinate D-ribonucleotide. Deamino-NAD+ + H2O <=> AMP + Nicotinate D-ribonucleotide (R03004, EC 3.6.1.22, 3.6.1.9). Catalysed by NAD+ diphosphatase: nudC (IMCC3135_32450); nucleoside triphosphate diphosphatase: mazG (IMCC3135_01495).
* NAD+ => Nicotinamide D-ribonucleotide. NAD+ + H2O <=> AMP + Nicotinamide D-ribonucleotide (R00103, EC 3.6.1.22, 3.6.1.9). Catalysed by NAD+ diphosphatase: nudC; nucleoside triphosphate diphosphatase: mazG.
* Nicotinamide D-ribonucleotide <=> NAD+. ATP + Nicotinamide D-ribonucleotide <=> Diphosphate + NAD+ (R00137, EC 2.7.7.18). Catalysed by nicotinate-nucleotide adenylyltransferase: nadD.
* NAD+ => NADP+. ATP + NAD+ <=> ADP + NADP+ (R00104, EC 2.7.1.23). Catalysed by NAD+ kinase: nadK (IMCC3135_11870).
* NAD+ => Nicotinamide. NAD+ + Histone N6-acetyl-L-lysine + H2O <=> Nicotinamide + Histone-L-lysine + O-Acetyl-ADP-ribose + H+ (R10633, EC 2.3.1.286). Catalysed by NAD-dependent protein deacetylase/lipoamidase: cobB_3 (IMCC3135_30525).
* NAD+ => Nicotinamide. NAD+ + Protein N6-acetyl-L-lysine + H2O <=> Nicotinamide + Protein lysine + O-Acetyl-ADP-ribose + H+ (R10634, EC 2.3.1.286). Catalysed by NAD-dependent protein deacetylase/lipoamidase: cobB_3.
* NAD+ <=> NADP+. NADPH + NAD+ + H+ <=> NADP+ + NADH + H+ (R13176, EC 7.1.1.1). Catalysed by proton-translocating NAD(P)+ transhydrogenase subunit alpha: pntAA (IMCC3135_01450), pntA_1 (IMCC3135_01455), pntA_2 (IMCC3135_12335); proton-translocating NAD(P)+ transhydrogenase subunit beta: pntB_1 (IMCC3135_01460), pntB_2 (IMCC3135_12340).
* Nicotinamide D-ribonucleotide => Nicotinate D-ribonucleotide. Nicotinamide D-ribonucleotide + H2O <=> Nicotinate D-ribonucleotide + Ammonia (R02322, EC 3.5.1.42). Catalysed by nicotinamide-nucleotide amidase: pncC_2 (IMCC3135_11880).
* Nicotinamide D-ribonucleotide => Nicotinamide-beta-riboside. Nicotinamide D-ribonucleotide + H2O <=> Nicotinamide-beta-riboside + Orthophosphate (R02323, EC 3.1.3.5). Catalysed by 5'-nucleotidase: nagD; 5'/3'-nucleotidase: surE; 5'-nucleotidase / UDP-sugar diphosphatase: yfkN_2.
